Hippo signaling pathway - multiple species - Anoplopoma fimbria (sablefish)
KEGG pathway afb04392
Organism: Anoplopoma fimbria (sablefish) (Eukaryotes > Animals > Fishes > other Teleostei)
Derived from the reference map by orthology, which does not show that the pathway is active here.
Class: Environmental Information Processing > Signal transduction

Hippo signaling pathways control diverse aspects of cell proliferation, survival, and morphogenesis in eukaryotes. The core organization of these networks is conserved over a billion years of evolution, with related forms described in animals and fungi. In Drosophila and mammals, Hippo/MST co-operate with Mats/Mob1 and Salvador/WW45 to activate Warts/LATS, which negatively regulates Yorkie/YAP. Yorkie/YAP interact with Scalloped/TEAD to promote gene transcriptions and control organ size through the balance between cell proliferation and apoptosis. In C. elegans, WTS-1 YAP-1 EGL-44 axis is conserved and regulates thermotolerance and healthy lifespan. In S. cerevisiae, the LATS-related Dbf2 or Dbf20 kinase in complex with Mob1 controls mitotic exit and cytokinesis, and the Hippo/MST family of kinases, STE-20, modulates Tec1, the putative yeast TEAD ortholog.

Interactions and regulation (reference wiring, genes placed by orthology)
- Key: -> activation, -| inhibition, => induced expression, =| repressed expression, --- binding, -+- dissociation, ..> indirect effect, -/- lost interaction, ... state change.
- dchs2/dchs1b/129093794 [DCHS1_2] -> the complex of wwc1 + nf2a/nf2b + frmd6/129091812 [FRMD1]/zgc:172136 (indirect effect)
- rassf1/129105559 [RASSF1] -> stk3
- stk3 -> lats2/lats1; mob1a/129102026 [MOB1] (phosphorylation)
- lats2/lats1 -| yap1/129113852 [YAP1] (phosphorylation)
- rassf6 -| stk3
- 129090483 [FAT4] -> the complex of wwc1 + nf2a/nf2b + frmd6/129091812 [FRMD1]/zgc:172136 (indirect effect)
- csnk1e/129099056 [CSNK1E] -> the complex of wwc1 + nf2a/nf2b + frmd6/129091812 [FRMD1]/zgc:172136 (indirect effect)
- wwc1 -> the complex of sav1 + stk3 (indirect effect)
- rassf4a/rassf2b -| stk3
- ajuba/wtip/limd1a -| sav1; lats2/lats1
- yap1/129113852 [YAP1] --- tead3a group (tead3a, tead1b, tead3b, tead1a, 129107988 [TEAD])
- dchs2/dchs1b/129093794 [DCHS1_2] -> the complex of wwc1 + nf2a/nf2b (indirect effect)
- 129090483 [FAT4] -> the complex of wwc1 + nf2a/nf2b (indirect effect)
- csnk1e/129099056 [CSNK1E] -> the complex of wwc1 + nf2a/nf2b (indirect effect)
- wwc1 -> the complex of sav1 + stk3 (indirect effect)
- lats2/lats1 -| yap1/129113852 [YAP1]
- pak1 -> tead3a group (indirect effect)

Genes
- pak1 (129109976): serine/threonine-protein kinase PAK 1 isoform X1 [K04409; EC 2.7.11.1]
- stk3 (129097170): serine\/threonine-protein kinase 3 isoform X1 [K04412]
- mob1a (129100816): MOB kinase activator 1 [K06685]
- 129102026: MOB kinase activator 1 [K06685]
- lats2 (129104358): LOW QUALITY PROTEIN: serine/threonine-protein kinase LATS2 [K08791; EC 2.7.11.1]
- lats1 (129107227): serine/threonine-protein kinase LATS1 isoform X1 [K08791; EC 2.7.11.1]
- csnk1e (129091008): casein kinase I [K08960; EC 2.7.11.1]
- 129099056: casein kinase I [K08960; EC 2.7.11.1]
- tead3a (129099451): transcriptional enhancer factor TEF-5 [K09448]
- tead1b (129103430): transcriptional enhancer factor TEF-1 isoform X1 [K09448]
- tead3b (129105487): TEA domain family member 3 b isoform X1 [K09448]
- tead1a (129107739): transcriptional enhancer factor TEF-1a [K09448]
- 129107988: transcriptional enhancer factor TEF-3-like [K09448]
- 129105559: Ras association domain-containing protein 1 [K09850]
- rassf1 (129106105): Ras association domain-containing protein 1 [K09850]
- rassf4a (129092491): Ras association domain-containing protein 2/4 [K09851]
- rassf2b (129101115): Ras association domain-containing protein 2/4 [K09851]
- rassf6 (129102163): Ras association domain-containing protein 6 [K09854]
- 129093794: protocadherin-16/23 [K16507]
- dchs2 (129095350): protocadherin-16/23 [K16507]
- dchs1b (129113558): protocadherin-16/23 [K16507]
- 129090483: uncharacterized protein LOC129090483 [K16669]
- ajuba (129093789): LIM domain-containing protein ajuba [K16682]
- wtip (129099865): LOW QUALITY PROTEIN: Wilms tumor protein 1-interacting protein homolog [K16682]
- limd1a (129110221): Wilms tumor protein 1-interacting protein [K16682]
- nf2a (129100774): merlin [K16684]
- nf2b (129113116): merlin [K16684]
- wwc1 (129113392): protein KIBRA [K16685]
- sav1 (129103176): scaffold protein salvador [K16686]
- yap1 (129089486): transcriptional coactivator YAP1 [K16687]
- 129113852: transcriptional coactivator YAP1 [K16687]
- 129091812: FERM domain-containing protein 1 [K16821]
- zgc:172136 (129092370): FERM domain-containing protein 1 [K16821]
- frmd6 (129103320): FERM domain-containing protein 6 [K16822]
